Pathway: Vitamin B6 metabolism - Nitrospina watsonii
KEGG pathway nwt00750
Organism: Nitrospina watsonii (Prokaryotes > Bacteria > Nitrospinota > Nitrospina)
Genes are placed on KEGG's reference pathway by orthology. The organism may not use every step.
Class: Metabolism > Metabolism of cofactors and vitamins

## Reactions
* 3-Amino-2-oxopropyl phosphate => Pyridoxine phosphate. 3-Amino-2-oxopropyl phosphate + 1-Deoxy-D-xylulose 5-phosphate <=> Pyridoxine phosphate + Orthophosphate + 2 H2O (R05838, EC 2.6.99.2). Catalysed by pyridoxine 5-phosphate synthase: pdxJ (NSPWAT_1554).
* O-Phospho-4-hydroxy-L-threonine => 4-Hydroxy-L-threonine. O-Phospho-4-hydroxy-L-threonine + H2O <=> 4-Hydroxy-L-threonine + Orthophosphate (R05086, EC 4.2.3.1). Catalysed by threonine synthase: NSPWAT_1598, NSPWAT_1884.
